One subsystem of EMBL GEMs Salipaludibacillus agaradhaerens DSM 8721, a genome-scale metabolic model of Salipaludibacillus agaradhaerens DSM 8721: 5 reactions.
The model file names no subsystems; reactions are grouped by the subsystem or pathway that their identifiers have in BiGG, VMH, KEGG or MetaCyc, so a group may be only a fragment of its pathway.

1. Fatty acid oxidation (tetradecanoate)
   ATP + 7 CoA + 6 FAD + 6 H2O + 6 NAD+ + Tetradecanoate (n-C14:0) → 7 Acetyl-CoA + AMP + 6 FADH2 + 6 H+ + 6 NADH + Diphosphate  (cytosol)

2. FAO11
   ATP + 8 CoA + 6 FAD + 7 H2O + Hexadecenoate (n-C16:1) + 7 NAD+ → 8 Acetyl-CoA + AMP + 6 FADH2 + 7 H+ + 7 NADH + Diphosphate  (cytosol)

3. PLIPA1E160, EC 3.1.1.32
   H2O + Phosphatidylethanolamine (dihexadecanoyl, n-C16:0) → 2-Acyl-sn-glycero-3-phosphoethanolamine (n-C16:0) + H+ + Hexadecanoate (n-C16:0)  (cytosol)

4. PLIPA1E180, EC 3.1.1.32
   H2O + Phosphatidylethanolamine (dioctadecanoyl, n-C18:0) → 2-Acyl-sn-glycero-3-phosphoethanolamine (n-C18:0) + H+ + Octadecanoate (n-C18:0)  (cytosol)

5. Fatty acid oxidation (octadecanoate)
   ATP + 9 CoA + 8 FAD + 8 H2O + 8 NAD+ + Octadecanoate (n-C18:0) → 9 Acetyl-CoA + AMP + 8 FADH2 + 8 H+ + 8 NADH + Diphosphate  (cytosol)

Subsystem: Fatty Acid Metabolism